Cortisol synthesis and secretion - Otolemur garnettii (small-eared galago)
KEGG pathway oga04927
Organism: Otolemur garnettii (small-eared galago) (Eukaryotes > Animals > Mammals > Primates)
Projected from a reference pathway through KEGG orthologs, so not all of it need apply to this organism.
Class: Organismal Systems > Endocrine system

Interactions and regulation (reference wiring, genes placed by orthology)
- MC2R binds MRAP.
- POMC activates MC2R.
- MC2R activates 100966244 [GNAS]/100966563 [GNAS].
- 100966244 [GNAS]/100966563 [GNAS] activates ADCY1 group (ADCY1, ADCY2, ADCY3, ADCY4, ADCY5, ADCY6, ADCY7, ADCY8, ADCY9).
- ADCY1 group activates 3',5'-Cyclic AMP.
- 3',5'-Cyclic AMP activates PRKACA/PRKACB.
- PRKACA/PRKACB inhibits 100962107 [KCNK2].
- PRKACA/PRKACB activates NR5A1, NR4A1, SP1, PBX1 and CREB1 group (CREB1, ATF2, ATF4, CREB3, CREB3L2, CREB3L3, CREB3L1, CREB3L4, CREB5, ATF6B).
- NR5A1 induces expression of 100948075 [CYP11B1], 100959209 [CYP17A], STAR and NCEH1.
- 100962107 [KCNK2] indirectly activates CACNA1G/CACNA1H/CACNA1I.
- CREB1 group induces expression of STAR, 100948075 [CYP11B1], 100959209 [CYP17A] and NCEH1.
- PBX1 induces expression of 100948075 [CYP11B1], 100959209 [CYP17A], STAR and NCEH1.
- SP1 induces expression of 100948075 [CYP11B1], 100959209 [CYP17A], STAR and NCEH1.
- NR4A1 induces expression of 100948075 [CYP11B1], 100959209 [CYP17A], STAR and NCEH1.
- AGT activates AGTR1.
- AGTR1 activates GNAQ/GNA11.
- GNAQ/GNA11 activates PLCB4 group (PLCB4, PLCB2, PLCB1, PLCB3).
- GNAQ/GNA11 indirectly inhibits 100962107 [KCNK2].
- PLCB4 group activates D-myo-Inositol 1,4,5-trisphosphate.
- D-myo-Inositol 1,4,5-trisphosphate activates ITPR1/ITPR2/ITPR3.
- NR0B1 inhibits NR5A1.
- Calcium cation inhibits 100962107 [KCNK2].

Genes
- 100966795: 3 beta-hydroxysteroid dehydrogenase\/Delta 5-->4-isomerase-like [K00070; EC 1.1.1.145, 5.3.3.1]
- 100948075: cytochrome P450 11B1, mitochondrial-like [K00497; EC 1.14.15.4]
- 100951412: cholesterol side-chain cleavage enzyme, mitochondrial [K00498; EC 1.14.15.6]
- 100959209: steroid 17-alpha-hydroxylase\/17,20 lyase [K00512; EC 1.14.14.19, 1.14.14.32]
- CYP21A2 (100963190): steroid 21-hydroxylase isoform X1 [K00513; EC 1.14.14.16]
- AGTR1 (100954924): type-1 angiotensin II receptor [K04166]
- MC2R (100942974): melanocortin 2 receptor [K04200]
- PRKACA (100964083): cAMP-dependent protein kinase catalytic subunit alpha isoform X1 [K04345; EC 2.7.11.11]
- PRKACB (100966533): cAMP-dependent protein kinase catalytic subunit beta isoform X1 [K04345; EC 2.7.11.11]
- ATF4 (100940993): cyclic AMP-dependent transcription factor ATF-4 [K04374]
- ATF2 (100966891): cyclic AMP-dependent transcription factor ATF-2 [K04450]
- NR4A1 (100956281): nuclear receptor subfamily 4 group A member 1 isoform X2 [K04465]
- 100966244: neuroendocrine secretory protein 55 [K04632]
- 100966563: guanine nucleotide-binding protein G(s) subunit alpha isoforms XLas isoform X1 [K04632]
- GNAQ (100946783): guanine nucleotide-binding protein G(q) subunit alpha [K04634]
- GNA11 (100949562): guanine nucleotide-binding protein subunit alpha-11 [K04635]
- SP1 (100953042): transcription factor Sp1 [K04684]
- CACNA1C (100964267): voltage-dependent L-type calcium channel subunit alpha-1C [K04850]
- CACNA1D (100953767): voltage-dependent L-type calcium channel subunit alpha-1D isoform X2 [K04851]
- CACNA1F (100962519): voltage-dependent L-type calcium channel subunit alpha-1F isoform X1 [K04853]
- CACNA1G (100955208): voltage-dependent T-type calcium channel subunit alpha-1G isoform X15 [K04854]
- CACNA1H (100946834): voltage-dependent T-type calcium channel subunit alpha-1H [K04855]
- CACNA1I (100966936): voltage-dependent T-type calcium channel subunit alpha-1I [K04856]
- CACNA1S (100962683): LOW QUALITY PROTEIN: voltage-dependent L-type calcium channel subunit alpha-1S [K04857]
- KCNA4 (100960406): potassium voltage-gated channel subfamily A member 4 [K04877]
- 100962107: potassium channel subfamily K member 2-like [K04913]
- KCNK3 (100948505): potassium channel subfamily K member 3 [K04914]
- ITPR1 (100964437): inositol 1,4,5-trisphosphate receptor type 1 isoform X1 [K04958]
- ITPR2 (100954512): inositol 1,4,5-trisphosphate receptor type 2 [K04959]
- ITPR3 (100942290): inositol 1,4,5-trisphosphate receptor type 3 [K04960]
- POMC (100944075): pro-opiomelanocortin [K05228]
- PLCB4 (100951857): 1-phosphatidylinositol 4,5-bisphosphate phosphodiesterase beta-4 [K05858; EC 3.1.4.11]
- PLCB2 (100953462): 1-phosphatidylinositol 4,5-bisphosphate phosphodiesterase beta-2 isoform X2 [K05858; EC 3.1.4.11]
- PLCB1 (100966029): 1-phosphatidylinositol 4,5-bisphosphate phosphodiesterase beta-1 [K05858; EC 3.1.4.11]
- PLCB3 (100966182): 1-phosphatidylinositol 4,5-bisphosphate phosphodiesterase beta-3 isoform X2 [K05858; EC 3.1.4.11]
- CREB1 (100964324): cyclic AMP-responsive element-binding protein 1 isoform X2 [K05870]
- ADCY1 (100955472): adenylate cyclase type 1 [K08041; EC 4.6.1.1]
- ADCY2 (100941250): LOW QUALITY PROTEIN: adenylate cyclase type 2 [K08042; EC 4.6.1.1]
- ADCY3 (100942592): LOW QUALITY PROTEIN: adenylate cyclase type 3 [K08043; EC 4.6.1.1]
- ADCY4 (100949638): adenylate cyclase type 4 [K08044; EC 4.6.1.1]
- ADCY5 (100942320): LOW QUALITY PROTEIN: adenylate cyclase type 5 [K08045; EC 4.6.1.1]
- ADCY6 (100963748): adenylate cyclase type 6 isoform X2 [K08046; EC 4.6.1.1]
- ADCY7 (100956925): adenylate cyclase type 7 [K08047; EC 4.6.1.1]
- ADCY8 (100952034): adenylate cyclase type 8 isoform X1 [K08048; EC 4.6.1.1]
- ADCY9 (100943767): adenylate cyclase type 9 isoform X2 [K08049; EC 4.6.1.1]
- NR5A1 (100943946): steroidogenic factor 1 [K08560]
- NR0B1 (100948732): nuclear receptor subfamily 0 group B member 1 [K08562]
- CREB5 (100952718): cyclic AMP-responsive element-binding protein 5 isoform X1 [K09047]
- CREB3 (100941510): LOW QUALITY PROTEIN: cyclic AMP-responsive element-binding protein 3 [K09048]
- CREB3L2 (100951671): cyclic AMP-responsive element-binding protein 3-like protein 2 [K09048]
- CREB3L3 (100952085): cyclic AMP-responsive element-binding protein 3-like protein 3 isoform X1 [K09048]
- CREB3L1 (100955062): cyclic AMP-responsive element-binding protein 3-like protein 1 [K09048]
- CREB3L4 (100966324): cyclic AMP-responsive element-binding protein 3-like protein 4 [K09048]
- ATF6B (100951769): cyclic AMP-dependent transcription factor ATF-6 beta isoform X2 [K09049]
- PBX1 (100942162): pre-B-cell leukemia transcription factor 1 isoform X1 [K09355]
- AGT (100944302): angiotensinogen [K09821]
- LDLR (100961250): low-density lipoprotein receptor isoform X2 [K12473]
- SCARB1 (100957245): scavenger receptor class B member 1 isoform X2 [K13885]
- NCEH1 (100965102): neutral cholesterol ester hydrolase 1 [K14349; EC 3.1.1.-]
- ORAI1 (100959561): calcium release-activated calcium channel protein 1 [K16056]
- STAR (100944431): steroidogenic acute regulatory protein, mitochondrial [K16931]
- PDE8B (100956143): high affinity cAMP-specific and IBMX-insensitive 3',5'-cyclic phosphodiesterase 8B [K18437; EC 3.1.4.53]
- PDE8A (100960650): high affinity cAMP-specific and IBMX-insensitive 3',5'-cyclic phosphodiesterase 8A [K18437; EC 3.1.4.53]
- MRAP (100960808): melanocortin-2 receptor accessory protein [K22398]
